SNARE interactions in vesicular transport - Penicillium psychrofluorescens
KEGG pathway ppsf04130
Organism: Penicillium psychrofluorescens (Eukaryotes > Fungi > Ascomycetes > Eurotiomycetes)
Genes are placed on KEGG's reference pathway by orthology. The organism may not use every step.
Only part of this genome's gene assignments is listed here.
Class: Genetic Information Processing > Folding, sorting and degradation

[Interactions and regulation (reference wiring, genes placed by orthology)]
- PFLUO_LOCUS3200 activates the complex of PFLUO_LOCUS6698 + PFLUO_LOCUS5495.
- PFLUO_LOCUS2915/PFLUO_LOCUS6569 activates the complex of PFLUO_LOCUS2814 + PFLUO_LOCUS8336 + PFLUO_LOCUS277.
- PFLUO_LOCUS2814 activates PFLUO_LOCUS375.

[Genes]
- PFLUO_LOCUS6698 (300792782): syntaxin 16 [K08489]
- PFLUO_LOCUS277 (300788419): syntaxin 5 [K08490]
- PFLUO_LOCUS5294 (300791223): Golgi SNAP receptor complex member 1 [K08495]
- PFLUO_LOCUS8336 (300794603): Golgi SNAP receptor complex member 2 [K08496]
- PFLUO_LOCUS375 (300789508): protein transport protein SEC20 [K08497]
- PFLUO_LOCUS5495 (300791446): member of the syntaxin family of t-SNAREs [K08499]
- PFLUO_LOCUS2915 (300788581): blocked early in transport 1 [K08504]
- PFLUO_LOCUS6569 (300792639): blocked early in transport 1 [K08504]
- PFLUO_LOCUS3200 (300788899): vesicle-associated membrane protein 4 [K08513]
- PFLUO_LOCUS7343 (300793500): vesicle-associated membrane protein 7 [K08515]
- PFLUO_LOCUS5880 (300791874): synaptobrevin homolog YKT6 [K08516]
- PFLUO_LOCUS2814 (300788469): vesicle transport protein SEC22 [K08517]
